L-lysine biosynthesis via AAA pathway in Flexilinea flocculi

Class: Amino-acid biosynthesis. Proteins placed by automatic annotation (unreviewed entries).

Sub-pathway: L-lysine from L-alpha-aminoadipate (Thermus route)
Step 2 of 5: [amino-group carrier protein]-L-2-aminoadipate 6-kinase (EC 2.7.2.17). Genes: lysZ (ATC1_12113, A0A0K8PA94)
  [amino-group carrier protein]-C-terminal-N-(1,4-dicarboxybutan-1-yl)-L-glutamine + ATP = [amino-group carrier protein]-C-terminal-N-(1-carboxy-5-phosphooxy-5-oxopentan-1-yl)-L-glutamine + ADP [RHEA:41944]
Step 3 of 5: [amino-group carrier protein]-6-phospho-L-2-aminoadipate reductase (EC 1.2.1.103). Genes: lysY (ATC1_12114, A0A0K8PAA1)
  [amino-group carrier protein]-C-terminal-N-(1-carboxy-5-oxopentan-1-yl)-L-glutamine + phosphate + NADP(+) = [amino-group carrier protein]-C-terminal-N-(1-carboxy-5-phosphooxy-5-oxopentan-1-yl)-L-glutamine + NADPH + H(+) [RHEA:41948]
Step 4 of 5: [amino group carrier protein]-gamma-(L-lysyl)-L-glutamate aminotransferase (EC 2.6.1.118). Genes: lysJ (ATC1_13364, A0A0S7BTW8)
  [amino-group carrier protein]-C-terminal-gamma-(L-lysyl)-L-glutamate + 2-oxoglutarate = [amino-group carrier protein]-C-terminal-N-(1-carboxy-5-oxopentan-1-yl)-L-glutamine + L-glutamate [RHEA:41952]
